Glycine, serine and threonine metabolism - Helicobacter winghamensis
KEGG pathway hwi00260
Organism: Helicobacter winghamensis (Prokaryotes > Bacteria > Campylobacterota > Helicobacter)
The steps and any description are KEGG's general ones. This genome's genes are matched to them by orthology.
Class: Metabolism > Amino acid metabolism

Serine is derived from 3-phospho-D-glycerate, an intermediate of glycolysis, and glycine is derived from serine. Threonine is an essential amino acid, which animals cannot synthesize. In bacteria and plants, threonine is derived from aspartate.

Threonine biosynthesis, aspartate => homoserine => threonine (module M00018, complete in this genome):
1. L-Aspartate => 4-Phospho-L-aspartate. ATP + L-Aspartate <=> ADP + 4-Phospho-L-aspartate (R00480, EC 2.7.2.4). Catalysed by aspartate kinase: A0Z60_06940.
2. 4-Phospho-L-aspartate => L-Aspartate 4-semialdehyde. L-Aspartate 4-semialdehyde + Orthophosphate + NADP+ <=> 4-Phospho-L-aspartate + NADPH + H+ (R02291, EC 1.2.1.11). Catalysed by aspartate-semialdehyde dehydrogenase: A0Z60_02675.
3. L-Aspartate 4-semialdehyde <=> L-Homoserine. L-Homoserine + NAD+ <=> L-Aspartate 4-semialdehyde + NADH + H+ (R01773, EC 1.1.1.3). Catalysed by homoserine dehydrogenase: A0Z60_01540. Alternatively: L-Homoserine + NADP+ <=> L-Aspartate 4-semialdehyde + NADPH + H+ (R01775, EC 1.1.1.3). Catalysed by homoserine dehydrogenase: A0Z60_01540.
4. L-Homoserine => O-Phospho-L-homoserine. ATP + L-Homoserine <=> ADP + O-Phospho-L-homoserine (R01771, EC 2.7.1.39). Catalysed by homoserine kinase: A0Z60_06130.
5. O-Phospho-L-homoserine => L-Threonine. O-Phospho-L-homoserine + H2O <=> L-Threonine + Orthophosphate (R01466, EC 4.2.3.1). Catalysed by threonine synthase: A0Z60_04860.

Serine biosynthesis, glycerate-3P => serine (module M00020, partly present):
1. 3-Phospho-D-glycerate <=> 3-Phosphonooxypyruvate. 3-Phospho-D-glycerate + NAD+ <=> 3-Phosphonooxypyruvate + NADH + H+ (R01513, EC 1.1.1.95). Catalysed by D-3-phosphoglycerate dehydrogenase / 2-oxoglutarate reductase: A0Z60_04910.
2. 3-Phosphonooxypyruvate <=> O-Phospho-L-serine. Reaction R04173. No gene is listed for this step.
3. O-Phospho-L-serine => L-Serine. O-Phospho-L-serine + H2O <=> L-Serine + Orthophosphate (R00582, EC 3.1.3.3). Catalysed by phosphoserine phosphatase: serB (A0Z60_04385).

Further reactions:
Glycine <=> L-Serine. 5,10-Methylenetetrahydrofolate + Glycine + H2O <=> Tetrahydrofolate + L-Serine (R00945, EC 2.1.2.1). Catalysed by glycine hydroxymethyltransferase: A0Z60_04615.
L-Serine => Pyruvate. L-Serine <=> Pyruvate + Ammonia (R00220, EC 4.3.1.19). Catalysed by threonine dehydratase: A0Z60_01480.
L-Allothreonine => L-2-Amino-3-oxobutanoic acid. L-Allothreonine + NADP+ <=> L-2-Amino-3-oxobutanoic acid + NADPH + H+ (R10851, EC 1.1.1.381). Catalysed by 3-hydroxy acid dehydrogenase / malonic semialdehyde reductase: A0Z60_04850.
L-Threonine => 2-Oxobutanoate. L-Threonine <=> 2-Oxobutanoate + Ammonia (R00996, EC 4.3.1.19). Catalysed by threonine dehydratase: A0Z60_01480.
L-Serine => Phosphatidylserine. CDP-diacylglycerol + L-Serine <=> CMP + Phosphatidylserine (R01800, EC 2.7.8.8). Catalysed by CDP-diacylglycerol---serine O-phosphatidyltransferase: pssA (A0Z60_08380).
L-Serine => L-Tryptophan. L-Serine + Indoleglycerol phosphate <=> L-Tryptophan + D-Glyceraldehyde 3-phosphate + H2O (R02722, EC 4.2.1.20). Catalysed by tryptophan synthase alpha chain: trpA (A0Z60_06735); tryptophan synthase beta chain: trpB (A0Z60_05200), trpB (A0Z60_06730).
2-Phospho-D-glycerate <=> 3-Phospho-D-glycerate (R01518, EC 5.4.2.12). Catalysed by 2,3-bisphosphoglycerate-independent phosphoglycerate mutase: A0Z60_01620.

Compounds on the reference map, across all species:
CO2; Ammonia; Pyruvate; Glycine; Glyoxylate; L-Aspartate; L-Serine; L-Tryptophan; L-Cysteine; Tetrahydrofolate; 2-Oxobutanoate; Choline; 5,10-Methylenetetrahydrofolate; Hydroxypyruvate; L-Threonine; 3-Phospho-D-glycerate; Sarcosine; D-Glycerate; L-Homoserine; Creatine; 5-Aminolevulinate; L-Aspartate 4-semialdehyde; Methylglyoxal; Betaine aldehyde; Guanidinoacetate; 2-Phospho-D-glycerate; Betaine; D-Serine; 1,3-Diaminopropane; O-Phospho-L-serine; N,N-Dimethylglycine; O-Phospho-L-homoserine; [Protein]-S8-aminomethyldihydrolipoyllysine; Aminoacetone; Lipoylprotein; L-Cystathionine; Phosphatidylserine; Dihydrolipoylprotein; 4-Phospho-L-aspartate; (R)-1-Aminopropan-2-ol; 3-Phosphonooxypyruvate; L-2,4-Diaminobutanoate; L-2-Amino-3-oxobutanoic acid; L-Allothreonine; Ectoine; N(gamma)-Acetyldiaminobutyrate; 5-Hydroxyectoine; N(alpha)-Acetyl-L-2,4-diaminobutyrate

Modules complete in this genome:
Threonine biosynthesis, aspartate => homoserine => threonine (M00018)

Related pathways:
Glycolysis / Gluconeogenesis; Citrate cycle (TCA cycle); Purine metabolism; Alanine, aspartate and glutamate metabolism; Cysteine and methionine metabolism; Valine, leucine and isoleucine biosynthesis; Lysine biosynthesis; Arginine and proline metabolism; Cyanoamino acid metabolism; D-Amino acid metabolism; Glycerophospholipid metabolism; Pyruvate metabolism; Glyoxylate and dicarboxylate metabolism; Propanoate metabolism; Methane metabolism; Porphyrin metabolism; Sulfur metabolism
